Organism: Caballeronia arationis. Proteins placed by automatic annotation (unreviewed entries).

Sub-pathway: L-homoserine from L-aspartate
Step 1 of 3: aspartate kinase (EC 2.7.2.4). Genes: SAMN05446927_5283 (A0A7Z7I9W6)
  L-aspartate + ATP = 4-phospho-L-aspartate + ADP [RHEA:23776]
Step 2 of 3: aspartate-semialdehyde dehydrogenase (EC 1.2.1.11). Genes: asd (SAMN05446927_2486, A0A7Z7I4Z6)
  L-aspartate 4-semialdehyde + phosphate + NADP(+) = 4-phospho-L-aspartate + NADPH + H(+) [RHEA:24284]

Sub-pathway: O-succinyl-L-homoserine from L-homoserine
Step 1 of 1: homoserine O-succinyltransferase (EC 2.3.1.46). Genes: metXS (SAMN05446927_6366, A0A7Z7ID79)
  L-homoserine + succinyl-CoA = O-succinyl-L-homoserine + CoA [RHEA:22008]

Sub-pathway: L-homocysteine from O-succinyl-L-homoserine
Step 1 of 1. Genes: metZ (SAMN05446927_2498, A0A7Z7I678)
  O-succinyl-L-homoserine + hydrogen sulfide = L-homocysteine + succinate [RHEA:27826]

Sub-pathway: L-methionine from L-homocysteine (MetE route)
Step 1 of 1: 5-methyltetrahydropteroyltriglutamate--homocysteine S-methyltransferase (EC 2.1.1.14). Genes: metE (SAMN05446927_1481, A0A7Z7I345)
  5-methyltetrahydropteroyltri-L-glutamate + L-homocysteine = tetrahydropteroyltri-L-glutamate + L-methionine [RHEA:21196]

Sub-pathway: L-methionine from L-homocysteine (MetH route)
Step 1 of 1: methionine synthase (EC 2.1.1.13). Genes: SAMN05446927_6226 (A0A7Z7IBN3)
  (6S)-5-methyl-5,6,7,8-tetrahydrofolate + L-homocysteine = (6S)-5,6,7,8-tetrahydrofolate + L-methionine [RHEA:11172]

Not placed at a step:
Other members. Genes: SAMN05446927_5062 (A0A7Z7IBZ2)

Pathway: L-methionine biosynthesis via de novo pathway (amino-acid biosynthesis) in Caballeronia arationis.
